# Phosphonate and phosphinate metabolism - Lactuca sativa (garden lettuce)
KEGG pathway lsv00440
Organism: Lactuca sativa (garden lettuce) (Eukaryotes > Plants > Eudicots > Daisy family)
Projected from a reference pathway through KEGG orthologs, so not all of it need apply to this organism.
Class: Metabolism > Metabolism of other amino acids

Natural products containing carbon-phosphorous bonds, so-called C-P compounds, are derivatives of phosphonate and phosphinate with substitution of alkyl group for hydrogen of phosphorus-hydrogen bonds. C-P compounds have been found in many organisms, but only protists and bacteria, mostly Actinobacteria, have biosynthetic capacity. A common reaction in the biosynthetic pathway is C-P bond forming reaction from phosphoenolpyruvate (PEP) to phosphonopyruvate (PnPy) catalyzed by PEP phosphomutase. 2-Aminoethylphosphonate (AEP) is the most abundant C-P compound in the natural world. AEP derivatives include phosphonoprotein, phosphonoglycan, and phosphonolipid. Other known C-P compounds are bioactive substances used in medicine (antibiotics) and agriculture (herbicide) such as fosfomycin, FR-33289, rhizocticin, and bialaphos.

Reactions:
- 2-Aminoethylphosphonate => CMP-2-aminoethylphosphonate. CTP + 2-Aminoethylphosphonate <=> Diphosphate + CMP-2-aminoethylphosphonate (R04247, EC 2.7.7.14). Catalysed by ethanolamine-phosphate cytidylyltransferase: LOC111888552 (111888552), LOC111919899 (111919899), LOC111876103 (111876103).
- CMP-2-aminoethylphosphonate => Diacylglyceryl-2-aminoethylphosphonate. CMP-2-aminoethylphosphonate + 1,2-Diacyl-sn-glycerol <=> CMP + Diacylglyceryl-2-aminoethylphosphonate (R04920, EC 2.7.8.1). Catalysed by ethanolaminephosphotransferase: 111912459, 111916267.
- N-Trimethyl-2-aminoethylphosphonate => CMP-N-trimethyl-2-aminoethylphosphonate. CTP + N-Trimethyl-2-aminoethylphosphonate <=> Diphosphate + CMP-N-trimethyl-2-aminoethylphosphonate (R02590, EC 2.7.7.15). Catalysed by choline-phosphate cytidylyltransferase: LOC111882969 (111882969), LOC111887817 (111887817).
